# Thecc1EG015336 targets (part 2 of 2)

Organism: Theobroma cacao
Source: PlantRegMap
Method: promoter scan with the factor's binding motif, no further support

Genes with the motif in their promoter, continued:
Thecc1EG024901, Thecc1EG034430, Thecc1EG000679, Thecc1EG031286, Thecc1EG033455, Thecc1EG034020, Thecc1EG010075, Thecc1EG001723, Thecc1EG031955, Thecc1EG015055, Thecc1EG039895, Thecc1EG021296, Thecc1EG034064, Thecc1EG034707, Thecc1EG023738, Thecc1EG018488, Thecc1EG002131, Thecc1EG004660, Thecc1EG029103, Thecc1EG029343, Thecc1EG021304, Thecc1EG005598, Thecc1EG017923, Thecc1EG030969, Thecc1EG031592,
Thecc1EG005079, Thecc1EG000835, Thecc1EG037863, Thecc1EG041346, Thecc1EG025839, Thecc1EG022242, Thecc1EG022376, Thecc1EG021521, Thecc1EG011585, Thecc1EG011993, Thecc1EG034776, Thecc1EG019997, Thecc1EG035218, Thecc1EG037802, Thecc1EG005873, Thecc1EG030190, Thecc1EG041366, Thecc1EG000986, Thecc1EG019694, Thecc1EG037348, Thecc1EG004956, Thecc1EG030782, Thecc1EG034103, Thecc1EG001742, Thecc1EG029286,
Thecc1EG040664, Thecc1EG020369, Thecc1EG005655, Thecc1EG028994, Thecc1EG034629, Thecc1EG031350, Thecc1EG006787, Thecc1EG022446, Thecc1EG043076, Thecc1EG014996, Thecc1EG020268, Thecc1EG012293, Thecc1EG036881, Thecc1EG046338, Thecc1EG037893, Thecc1EG033785, Thecc1EG041899, Thecc1EG019844, Thecc1EG014097, Thecc1EG000207, Thecc1EG037824, Thecc1EG022449, Thecc1EG007155, Thecc1EG006767, Thecc1EG037285,
Thecc1EG019278, Thecc1EG031304, Thecc1EG016451, Thecc1EG025833, Thecc1EG008954, Thecc1EG021153, Thecc1EG011655, Thecc1EG036978, Thecc1EG009683, Thecc1EG016694, Thecc1EG014994, Thecc1EG019941, Thecc1EG000781, Thecc1EG025476, Thecc1EG008922, Thecc1EG020100, Thecc1EG037985, Thecc1EG021593, Thecc1EG000084, Thecc1EG021730, Thecc1EG016734, Thecc1EG020281, Thecc1EG045034, Thecc1EG016559, Thecc1EG006641,
Thecc1EG020837, Thecc1EG022636, Thecc1EG021673, Thecc1EG029897, Thecc1EG030898, Thecc1EG035462, Thecc1EG044700, Thecc1EG029780, Thecc1EG012023, Thecc1EG020937, Thecc1EG002925, Thecc1EG038835, Thecc1EG016319, Thecc1EG008447, Thecc1EG002223, Thecc1EG029137, Thecc1EG000061, Thecc1EG015896, Thecc1EG030936, Thecc1EG034356, Thecc1EG005908, Thecc1EG029547, Thecc1EG022793, Thecc1EG015369, Thecc1EG045327,
Thecc1EG024925, Thecc1EG040656, Thecc1EG011586, Thecc1EG011922, Thecc1EG009707, Thecc1EG019391, Thecc1EG046761, Thecc1EG035854, Thecc1EG001022, Thecc1EG038827, Thecc1EG001180, Thecc1EG026598, Thecc1EG006548, Thecc1EG041697, Thecc1EG022546, Thecc1EG000876, Thecc1EG033822, Thecc1EG010772, Thecc1EG002551, Thecc1EG006174, Thecc1EG043452, Thecc1EG032293, Thecc1EG037761, Thecc1EG029564, Thecc1EG012711,
Thecc1EG005893, Thecc1EG022253, Thecc1EG021910, Thecc1EG036992, Thecc1EG004541, Thecc1EG011280, Thecc1EG040483, Thecc1EG002737, Thecc1EG020722, Thecc1EG038675, Thecc1EG047017, Thecc1EG041105, Thecc1EG033043, Thecc1EG040798, Thecc1EG043268, Thecc1EG033583, Thecc1EG019659, Thecc1EG038446, Thecc1EG026028, Thecc1EG008843, Thecc1EG020349, Thecc1EG005246, Thecc1EG033898, Thecc1EG039821, Thecc1EG000288,
Thecc1EG001229, Thecc1EG027814, Thecc1EG017371, Thecc1EG005969, Thecc1EG021111, Thecc1EG034357, Thecc1EG014766, Thecc1EG006897, Thecc1EG040920, Thecc1EG004766, Thecc1EG029020, Thecc1EG031326, Thecc1EG011670, Thecc1EG020255, Thecc1EG000158, Thecc1EG007700, Thecc1EG014036, Thecc1EG015122, Thecc1EG012896, Thecc1EG042302, Thecc1EG039984, Thecc1EG016103, Thecc1EG037624, Thecc1EG035652, Thecc1EG043281,
Thecc1EG041612, Thecc1EG046819, Thecc1EG001879, Thecc1EG026881, Thecc1EG006019, Thecc1EG006397, Thecc1EG008724, Thecc1EG045249, Thecc1EG017803, Thecc1EG034961, Thecc1EG037402, Thecc1EG008666, Thecc1EG004308, Thecc1EG006538, Thecc1EG038311, Thecc1EG029099, Thecc1EG038826, Thecc1EG007350, Thecc1EG001144, Thecc1EG038205, Thecc1EG006979, Thecc1EG011222, Thecc1EG038396, Thecc1EG033974, Thecc1EG016558,
Thecc1EG012260, Thecc1EG038806, Thecc1EG005992, Thecc1EG021133, Thecc1EG005556, Thecc1EG039151, Thecc1EG002621, Thecc1EG017325, Thecc1EG034704, Thecc1EG031514, Thecc1EG042593, Thecc1EG014799, Thecc1EG036777, Thecc1EG025600, Thecc1EG046373, Thecc1EG000917, Thecc1EG042426, Thecc1EG019673, Thecc1EG014518, Thecc1EG004753, Thecc1EG004283, Thecc1EG016666, Thecc1EG016740, Thecc1EG022069, Thecc1EG021519,
Thecc1EG045393, Thecc1EG026802, Thecc1EG014902, Thecc1EG042422, Thecc1EG030006, Thecc1EG019544, Thecc1EG010897, Thecc1EG035106, Thecc1EG027599, Thecc1EG037635, Thecc1EG006847, Thecc1EG022902, Thecc1EG020584, Thecc1EG001033, Thecc1EG039973, Thecc1EG012994, Thecc1EG021968, Thecc1EG007074, Thecc1EG035997, Thecc1EG023639, Thecc1EG004629, Thecc1EG022095, Thecc1EG038145, Thecc1EG037813, Thecc1EG035647,
Thecc1EG032420, Thecc1EG024991, Thecc1EG036220, Thecc1EG006078, Thecc1EG026813, Thecc1EG019866, Thecc1EG014715, Thecc1EG005717, Thecc1EG038315, Thecc1EG022118, Thecc1EG016556, Thecc1EG043355, Thecc1EG028595, Thecc1EG034989, Thecc1EG010655, Thecc1EG042224, Thecc1EG001479, Thecc1EG000648, Thecc1EG015110, Thecc1EG027450, Thecc1EG032015, Thecc1EG014409, Thecc1EG018940, Thecc1EG043707, Thecc1EG007642,
Thecc1EG001042, Thecc1EG019017, Thecc1EG042611, Thecc1EG042316, Thecc1EG035501, Thecc1EG042071, Thecc1EG020176, Thecc1EG005695, Thecc1EG015714, Thecc1EG016542, Thecc1EG041385, Thecc1EG035808, Thecc1EG010479, Thecc1EG026465, Thecc1EG010231, Thecc1EG005560, Thecc1EG017384, Thecc1EG027560, Thecc1EG023269, Thecc1EG001865, Thecc1EG042203, Thecc1EG022360, Thecc1EG010551, Thecc1EG012325, Thecc1EG020175,
Thecc1EG014636, Thecc1EG028295, Thecc1EG032564, Thecc1EG021330, Thecc1EG011453, Thecc1EG024878, Thecc1EG023049, Thecc1EG008926, Thecc1EG015687, Thecc1EG021187, Thecc1EG011418, Thecc1EG029606, Thecc1EG046808, Thecc1EG014402, Thecc1EG024084, Thecc1EG042782, Thecc1EG028072, Thecc1EG030334, Thecc1EG027499, Thecc1EG007617, Thecc1EG020266, Thecc1EG034329, Thecc1EG026459, Thecc1EG011511, Thecc1EG022157,
Thecc1EG034422, Thecc1EG005843, Thecc1EG030160, Thecc1EG005862, Thecc1EG042388, Thecc1EG015701, Thecc1EG005721, Thecc1EG009405, Thecc1EG000857, Thecc1EG037207, Thecc1EG016755, Thecc1EG011671, Thecc1EG041739, Thecc1EG016636, Thecc1EG029556, Thecc1EG027120, Thecc1EG045588, Thecc1EG011330, Thecc1EG004047, Thecc1EG011966, Thecc1EG039966, Thecc1EG021815, Thecc1EG035132, Thecc1EG034233, Thecc1EG006085,
Thecc1EG022403, Thecc1EG002142, Thecc1EG004665, Thecc1EG038445, Thecc1EG006790, Thecc1EG021829, Thecc1EG029066, Thecc1EG037270, Thecc1EG014156, Thecc1EG029414, Thecc1EG005863, Thecc1EG035623, Thecc1EG011249, Thecc1EG000786, Thecc1EG000125, Thecc1EG004303, Thecc1EG022341, Thecc1EG035067, Thecc1EG011136, Thecc1EG024252, Thecc1EG045617, Thecc1EG042297, Thecc1EG039929, Thecc1EG021105, Thecc1EG032343,
Thecc1EG014719, Thecc1EG022117, Thecc1EG000998, Thecc1EG007921, Thecc1EG037540, Thecc1EG014053, Thecc1EG025221, Thecc1EG003029, Thecc1EG040641, Thecc1EG032439, Thecc1EG011622, Thecc1EG044392, Thecc1EG034590, Thecc1EG021049, Thecc1EG011457, Thecc1EG019255, Thecc1EG043049, Thecc1EG046423, Thecc1EG002007, Thecc1EG003838, Thecc1EG046274, Thecc1EG037929, Thecc1EG000470, Thecc1EG034829, Thecc1EG001713,
Thecc1EG035068, Thecc1EG000287, Thecc1EG006366, Thecc1EG006252, Thecc1EG022060, Thecc1EG005998, Thecc1EG010230, Thecc1EG005663, Thecc1EG022116, Thecc1EG027152, Thecc1EG030465, Thecc1EG011514, Thecc1EG034858, Thecc1EG035450, Thecc1EG000252, Thecc1EG005206, Thecc1EG042365, Thecc1EG022927, Thecc1EG001466, Thecc1EG022431, Thecc1EG002711, Thecc1EG014959, Thecc1EG020612, Thecc1EG034043, Thecc1EG045381,
Thecc1EG033995, Thecc1EG002878, Thecc1EG020363, Thecc1EG022658, Thecc1EG005565, Thecc1EG007004, Thecc1EG019218, Thecc1EG000814, Thecc1EG040866, Thecc1EG025031, Thecc1EG034059, Thecc1EG007187, Thecc1EG017091, Thecc1EG030480, Thecc1EG000133, Thecc1EG030868, Thecc1EG005238, Thecc1EG018188, Thecc1EG021147, Thecc1EG034578, Thecc1EG043027, Thecc1EG039510, Thecc1EG041219, Thecc1EG012207, Thecc1EG046888,
Thecc1EG010781, Thecc1EG044063, Thecc1EG020379, Thecc1EG044596, Thecc1EG007171, Thecc1EG004309, Thecc1EG022361, Thecc1EG004922, Thecc1EG042544, Thecc1EG008487, Thecc1EG042322, Thecc1EG021950, Thecc1EG045431, Thecc1EG021265, Thecc1EG004884, Thecc1EG007103, Thecc1EG038389, Thecc1EG024835, Thecc1EG029047, Thecc1EG007626, Thecc1EG042925, Thecc1EG029545, Thecc1EG029820, Thecc1EG042344, Thecc1EG004363,
Thecc1EG038171, Thecc1EG007461, Thecc1EG030423, Thecc1EG005381, Thecc1EG021418, Thecc1EG000114, Thecc1EG005005, Thecc1EG041062, Thecc1EG034860, Thecc1EG005909, Thecc1EG036286, Thecc1EG007214, Thecc1EG020368, Thecc1EG007245, Thecc1EG027734, Thecc1EG031629, Thecc1EG036366, Thecc1EG033973, Thecc1EG038227, Thecc1EG017434, Thecc1EG003704, Thecc1EG019022, Thecc1EG002904, Thecc1EG042207, Thecc1EG002514,
Thecc1EG017825, Thecc1EG033896, Thecc1EG021385, Thecc1EG034667, Thecc1EG033990, Thecc1EG009678, Thecc1EG006198, Thecc1EG015916, Thecc1EG016964, Thecc1EG024053, Thecc1EG016077, Thecc1EG022568, Thecc1EG018711, Thecc1EG035678, Thecc1EG016945, Thecc1EG020405, Thecc1EG016091, Thecc1EG041603, Thecc1EG038494, Thecc1EG018744, Thecc1EG038114, Thecc1EG034055, Thecc1EG029211, Thecc1EG006777, Thecc1EG042177,
Thecc1EG031790, Thecc1EG035135, Thecc1EG036196, Thecc1EG007721, Thecc1EG017228, Thecc1EG020627, Thecc1EG042090, Thecc1EG044717, Thecc1EG005099, Thecc1EG012172, Thecc1EG021786, Thecc1EG018962, Thecc1EG001246, Thecc1EG009743, Thecc1EG041647, Thecc1EG042253, Thecc1EG005549, Thecc1EG025271, Thecc1EG034812, Thecc1EG034348, Thecc1EG010510, Thecc1EG019645, Thecc1EG005936, Thecc1EG004603, Thecc1EG034672,
Thecc1EG013966, Thecc1EG003744, Thecc1EG007763, Thecc1EG000907, Thecc1EG042371, Thecc1EG005913, Thecc1EG006185, Thecc1EG008099, Thecc1EG036660, Thecc1EG021737, Thecc1EG037409, Thecc1EG044784, Thecc1EG021044, Thecc1EG008716, Thecc1EG043293, Thecc1EG029871, Thecc1EG005409, Thecc1EG046716, Thecc1EG020406, Thecc1EG000848, Thecc1EG004901, Thecc1EG019219, Thecc1EG002384, Thecc1EG005661, Thecc1EG038900,
Thecc1EG000147, Thecc1EG027299, Thecc1EG020303, Thecc1EG036468, Thecc1EG021337, Thecc1EG004856, Thecc1EG017687, Thecc1EG002324, Thecc1EG026128, Thecc1EG040834, Thecc1EG038175, Thecc1EG004583, Thecc1EG029351, Thecc1EG010263, Thecc1EG010501, Thecc1EG030250, Thecc1EG034050, Thecc1EG009681, Thecc1EG015334, Thecc1EG042089, Thecc1EG027749, Thecc1EG046995, Thecc1EG007845, Thecc1EG041749, Thecc1EG029775,
Thecc1EG030564, Thecc1EG012280, Thecc1EG041761, Thecc1EG000900, Thecc1EG024639, Thecc1EG024505, Thecc1EG031734, Thecc1EG004494, Thecc1EG001674, Thecc1EG020099, Thecc1EG000677, Thecc1EG002520, Thecc1EG030682, Thecc1EG044534, Thecc1EG017705, Thecc1EG028322, Thecc1EG015705, Thecc1EG012162, Thecc1EG009201, Thecc1EG023654, Thecc1EG022978, Thecc1EG036698, Thecc1EG032104, Thecc1EG029515, Thecc1EG042646,
Thecc1EG032573, Thecc1EG016270, Thecc1EG044148, Thecc1EG006534, Thecc1EG022348, Thecc1EG004436, Thecc1EG028729, Thecc1EG007161, Thecc1EG011066, Thecc1EG020020, Thecc1EG000358, Thecc1EG030653, Thecc1EG042413, Thecc1EG010749, Thecc1EG027148, Thecc1EG034486, Thecc1EG000812, Thecc1EG011974, Thecc1EG018113, Thecc1EG037233, Thecc1EG025808, Thecc1EG042446, Thecc1EG008354, Thecc1EG031853, Thecc1EG023903,
Thecc1EG005914, Thecc1EG018674, Thecc1EG002393, Thecc1EG017685, Thecc1EG003130, Thecc1EG027924, Thecc1EG000377, Thecc1EG037943, Thecc1EG017389, Thecc1EG024761, Thecc1EG020064, Thecc1EG040575, Thecc1EG018716, Thecc1EG010271, Thecc1EG041188, Thecc1EG044644, Thecc1EG037369, Thecc1EG026677, Thecc1EG007750, Thecc1EG029501, Thecc1EG026645, Thecc1EG042569, Thecc1EG042989, Thecc1EG020973, Thecc1EG031426,
Thecc1EG005028, Thecc1EG004263, Thecc1EG044295, Thecc1EG019956, Thecc1EG034217, Thecc1EG030525, Thecc1EG012216, Thecc1EG012425, Thecc1EG006806, Thecc1EG016938, Thecc1EG009274, Thecc1EG025265, Thecc1EG004747, Thecc1EG044781, Thecc1EG037865, Thecc1EG029391, Thecc1EG001539, Thecc1EG017452, Thecc1EG000766, Thecc1EG031178, Thecc1EG031729, Thecc1EG007630, Thecc1EG005353, Thecc1EG046686, Thecc1EG046216,
Thecc1EG020588, Thecc1EG032126, Thecc1EG016485, Thecc1EG037672, Thecc1EG016604, Thecc1EG037471, Thecc1EG020631, Thecc1EG015964, Thecc1EG037641, Thecc1EG026340, Thecc1EG007639, Thecc1EG012889, Thecc1EG038305, Thecc1EG026595, Thecc1EG012266, Thecc1EG044663, Thecc1EG042331, Thecc1EG042462, Thecc1EG000206, Thecc1EG021487, Thecc1EG019826, Thecc1EG021627, Thecc1EG025391, Thecc1EG034310, Thecc1EG037260,
Thecc1EG031766, Thecc1EG023889, Thecc1EG001346, Thecc1EG040993, Thecc1EG000966, Thecc1EG028353, Thecc1EG005098, Thecc1EG045324, Thecc1EG026000, Thecc1EG040726, Thecc1EG016350, Thecc1EG037955, Thecc1EG021528, Thecc1EG034269, Thecc1EG035026, Thecc1EG006236, Thecc1EG022012, Thecc1EG001473, Thecc1EG008385, Thecc1EG019143, Thecc1EG018818, Thecc1EG019322, Thecc1EG029081, Thecc1EG021967, Thecc1EG037470,
Thecc1EG035176, Thecc1EG010372, Thecc1EG002587, Thecc1EG016483, Thecc1EG021396, Thecc1EG015546, Thecc1EG014601, Thecc1EG046381, Thecc1EG006768, Thecc1EG000503, Thecc1EG018553, Thecc1EG004920, Thecc1EG042945, Thecc1EG031194, Thecc1EG017307, Thecc1EG037018, Thecc1EG017121, Thecc1EG043124, Thecc1EG029816, Thecc1EG007563, Thecc1EG016864, Thecc1EG014940, Thecc1EG011904, Thecc1EG037534, Thecc1EG001041,
Thecc1EG010848, Thecc1EG020404, Thecc1EG015015, Thecc1EG010524, Thecc1EG021549, Thecc1EG006759, Thecc1EG045276, Thecc1EG011907, Thecc1EG000869, Thecc1EG036942, Thecc1EG045946, Thecc1EG000880, Thecc1EG016497, Thecc1EG034053, Thecc1EG004873, Thecc1EG005888, Thecc1EG021776, Thecc1EG026623, Thecc1EG008138, Thecc1EG021944, Thecc1EG006125, Thecc1EG026278, Thecc1EG044764, Thecc1EG041286, Thecc1EG006685,
Thecc1EG038143, Thecc1EG034453, Thecc1EG020114, Thecc1EG014962, Thecc1EG022302, Thecc1EG036837, Thecc1EG044826, Thecc1EG015913, Thecc1EG018116, Thecc1EG028294, Thecc1EG005111, Thecc1EG009019, Thecc1EG005058, Thecc1EG030069, Thecc1EG020925, Thecc1EG015182, Thecc1EG007746, Thecc1EG005910, Thecc1EG020328, Thecc1EG043659, Thecc1EG031512, Thecc1EG012834, Thecc1EG045056, Thecc1EG029380, Thecc1EG005082,
Thecc1EG004772, Thecc1EG002815, Thecc1EG011192, Thecc1EG034695, Thecc1EG000878, Thecc1EG021045, Thecc1EG030635, Thecc1EG004026, Thecc1EG007020, Thecc1EG030155, Thecc1EG034131, Thecc1EG005691, Thecc1EG016737, Thecc1EG012150, Thecc1EG043184, Thecc1EG019161, Thecc1EG000385, Thecc1EG030391, Thecc1EG016121, Thecc1EG020467, Thecc1EG002874, Thecc1EG020223, Thecc1EG035658, Thecc1EG000697, Thecc1EG031619,
Thecc1EG024985, Thecc1EG037237, Thecc1EG022066, Thecc1EG031301, Thecc1EG034454, Thecc1EG012256, Thecc1EG006137, Thecc1EG000063, Thecc1EG031850, Thecc1EG034258, Thecc1EG000650, Thecc1EG019873, Thecc1EG020280, Thecc1EG019294, Thecc1EG041906, Thecc1EG029815, Thecc1EG031774, Thecc1EG012594, Thecc1EG011923, Thecc1EG017861, Thecc1EG010008, Thecc1EG015173, Thecc1EG021375, Thecc1EG005252, Thecc1EG014394,
Thecc1EG034772, Thecc1EG017868, Thecc1EG034728, Thecc1EG033690, Thecc1EG029831, Thecc1EG029742, Thecc1EG023371, Thecc1EG007303, Thecc1EG010553, Thecc1EG043617, Thecc1EG004649, Thecc1EG038178, Thecc1EG005245, Thecc1EG034867, Thecc1EG041365, Thecc1EG039332, Thecc1EG046196, Thecc1EG020659, Thecc1EG001810, Thecc1EG041094, Thecc1EG006642, Thecc1EG011665, Thecc1EG002073, Thecc1EG005247, Thecc1EG014735,
Thecc1EG024343, Thecc1EG011431, Thecc1EG016602, Thecc1EG026565, Thecc1EG012090, Thecc1EG010134, Thecc1EG000798, Thecc1EG037487, Thecc1EG045018, Thecc1EG011619, Thecc1EG033866, Thecc1EG015610, Thecc1EG042169, Thecc1EG006652, Thecc1EG041944, Thecc1EG014213, Thecc1EG037772, Thecc1EG030952, Thecc1EG042259, Thecc1EG022589, Thecc1EG030191, Thecc1EG034128, Thecc1EG004671, Thecc1EG015465, Thecc1EG046943,
Thecc1EG035004, Thecc1EG017275, Thecc1EG039631, Thecc1EG019669, Thecc1EG045219, Thecc1EG021839, Thecc1EG034194, Thecc1EG000808, Thecc1EG029699, Thecc1EG023189, Thecc1EG001553, Thecc1EG025637, Thecc1EG008835, Thecc1EG032188, Thecc1EG006537, Thecc1EG008377, Thecc1EG007104, Thecc1EG020225, Thecc1EG015135, Thecc1EG006422, Thecc1EG013967, Thecc1EG030913, Thecc1EG004681, Thecc1EG040568, Thecc1EG032899,
Thecc1EG000683, Thecc1EG023432, Thecc1EG044328, Thecc1EG011835, Thecc1EG012743, Thecc1EG025449, Thecc1EG017765, Thecc1EG020568, Thecc1EG002255, Thecc1EG029603, Thecc1EG016484, Thecc1EG026826, Thecc1EG011816, Thecc1EG027945, Thecc1EG007986, Thecc1EG027000, Thecc1EG017306, Thecc1EG022506, Thecc1EG031088, Thecc1EG027401, Thecc1EG007218, Thecc1EG000022, Thecc1EG030600, Thecc1EG026786, Thecc1EG037293,
Thecc1EG026732, Thecc1EG006600, Thecc1EG015052, Thecc1EG037194, Thecc1EG005466, Thecc1EG036503, Thecc1EG034262, Thecc1EG016241, Thecc1EG015810, Thecc1EG010552, Thecc1EG026689, Thecc1EG035166, Thecc1EG011815, Thecc1EG034027, Thecc1EG005994, Thecc1EG002360, Thecc1EG015563, Thecc1EG030231, Thecc1EG019300, Thecc1EG006387, Thecc1EG006896, Thecc1EG011971, Thecc1EG007687, Thecc1EG033816, Thecc1EG031698,
Thecc1EG007369, Thecc1EG026821, Thecc1EG016647, Thecc1EG016723, Thecc1EG043005, Thecc1EG021554, Thecc1EG042969, Thecc1EG044693, Thecc1EG006186, Thecc1EG032576, Thecc1EG005564, Thecc1EG016113, Thecc1EG037359, Thecc1EG012024, Thecc1EG026121, Thecc1EG042687, Thecc1EG032170, Thecc1EG033752, Thecc1EG037785, Thecc1EG029415, Thecc1EG010257, Thecc1EG039207, Thecc1EG007786, Thecc1EG000172, Thecc1EG046709,
Thecc1EG040200, Thecc1EG046220, Thecc1EG015472, Thecc1EG021011, Thecc1EG018039, Thecc1EG024317, Thecc1EG006786, Thecc1EG026988, Thecc1EG001897, Thecc1EG000984, Thecc1EG015544, Thecc1EG007240, Thecc1EG038202, Thecc1EG014380, Thecc1EG007754, Thecc1EG021987, Thecc1EG015009, Thecc1EG005639, Thecc1EG024900, Thecc1EG001335, Thecc1EG000875, Thecc1EG028838, Thecc1EG034759, Thecc1EG015035, Thecc1EG001302,
Thecc1EG005768, Thecc1EG029373, Thecc1EG006430, Thecc1EG041042, Thecc1EG034307, Thecc1EG020361, Thecc1EG025843, Thecc1EG030867, Thecc1EG011570, Thecc1EG015031, Thecc1EG036365, Thecc1EG031722, Thecc1EG031103, Thecc1EG006182, Thecc1EG018712, Thecc1EG011729, Thecc1EG042648, Thecc1EG006142, Thecc1EG007941, Thecc1EG029241, Thecc1EG000038, Thecc1EG022052, Thecc1EG034859, Thecc1EG022094, Thecc1EG022421,
Thecc1EG006383, Thecc1EG006313, Thecc1EG006549, Thecc1EG029567, Thecc1EG021212, Thecc1EG022926, Thecc1EG037119, Thecc1EG031604, Thecc1EG014623, Thecc1EG001287, Thecc1EG000704, Thecc1EG036793, Thecc1EG046676, Thecc1EG025733, Thecc1EG024196, Thecc1EG034149, Thecc1EG025002, Thecc1EG006072, Thecc1EG016445, Thecc1EG013845, Thecc1EG005428, Thecc1EG037688, Thecc1EG040787, Thecc1EG024883, Thecc1EG000826,
Thecc1EG016517, Thecc1EG045781, Thecc1EG000041, Thecc1EG015072, Thecc1EG012025, Thecc1EG027106, Thecc1EG021213, Thecc1EG029641, Thecc1EG005868, Thecc1EG019918, Thecc1EG008819, Thecc1EG029106, Thecc1EG020231, Thecc1EG022393, Thecc1EG042399, Thecc1EG030576, Thecc1EG042171, Thecc1EG029345, Thecc1EG014307, Thecc1EG020344, Thecc1EG028025, Thecc1EG013382, Thecc1EG004666, Thecc1EG021584, Thecc1EG034658,
Thecc1EG016107, Thecc1EG038912, Thecc1EG025785
